A KEGG organism pathway
Organism: Streptomyces aureoverticillatus (Prokaryotes > Bacteria > Actinomycetota > Streptomyces)
Derived from the reference map by orthology, which does not show that the pathway is active here.

## Genes
- G3H79_23740: flavin reductase family protein [K21297; EC 1.5.1.36]
- G3H79_33555: flavin reductase family protein [K21297; EC 1.5.1.36]

This pathway is Tetracycline biosynthesis - Streptomyces aureoverticillatus.
KEGG pathway saov00253
Class: Metabolism > Metabolism of terpenoids and polyketides
